MapMan bin: Multi-process regulation > phosphatidylinositol and inositol phosphate system > degradation > phosphoinositide 3-phosphatase (PTEN)
Species: Brassica rapa
Database: MapMan bin assignment (PLAZA 5.0)
Identifier: 27.5.2.5
Parent bin: Multi-process regulation > phosphatidylinositol and inositol phosphate system > degradation

Genes assigned to this bin (6):
BraA01t03605Z, BraA03t13881Z, BraA04t16874Z, BraA05t21860Z, BraA07t29696Z, BraA09t41554Z
